# Mycolic acid biosynthesis - Photobacterium sp. CCB-ST2H9
KEGG pathway phot00074
Organism: Photobacterium sp. CCB-ST2H9 (Prokaryotes > Bacteria > other Gammaproteobacteria > Photobacterium)
Projected from a reference pathway through KEGG orthologs, so not all of it need apply to this organism.
Only part of this genome's gene assignments is listed here.
Class: Metabolism > Lipid metabolism

Mycolic acids are alpha-alkyl, beta-hydroxy long-chain fatty acids, which are essential components of the cell walls of mycobacteria and related bacteria such as Nocardia and Rhodococcus. The structures of mycolic acids are composed of a meromycolic chain and an alpha-branch. Functional groups and carbon chain lengths vary depending on the genus, species and strain levels of bacteria. Corynebacteria also synthesize mycolic acids, called corynomycolic acids, which are shorter and less modified than mycobacterial mycolic acids. In mycobacteria, the biosynthetic pathway starts with de novo synthesis and elongation of fatty acids by FAS I and FAS II, respectively. FAS II products undergo further elongation, desaturation and modification to produce meromycolic acids, while carboxylation of very-long-chain acyl-CoA further elongated by FAS I yields carboxyacyl-CoA (alpha-branch). Mycolic beta-ketoester formed by condensation of the activated meromycolic chain and the carboxylated acyl chain, upon reduction, leads to the mature mycolate, TMM (trehalose monomycolate). Mycolyltransferase (Ag85) then catalyzes the transfer of a mycolate from TMM to the cell wall arabinogalactan and to other TMMs to form mAGP and TDM (trehalose dimycolate), respectively.

Reactions:
  Malonyl-CoA + Acyl-carrier protein => Malonyl-[acyl-carrier protein]. Malonyl-CoA + Acyl-carrier protein <=> CoA + Malonyl-[acyl-carrier protein] (R01626, EC 2.3.1.39). Catalysed by [acyl-carrier-protein] S-malonyltransferase: fabD (L4174_011250).
  Apo-[acyl-carrier protein] => Acyl-carrier protein. CoA + Apo-[acyl-carrier protein] <=> Adenosine 3',5'-bisphosphate + Acyl-carrier protein (R01625, EC 2.7.8.7). Catalysed by holo-[acyl-carrier protein] synthase: acpS (L4174_002665).
